Organism: Micromonospora echinospora. Proteins placed by automatic annotation (unreviewed entries).

Sub-pathway: 7,8-dihydroneopterin triphosphate from GTP
Step 1 of 1: GTP cyclohydrolase I (EC 3.5.4.16). Genes: folE (GA0070618_2450, A0A1C4WS16)
  GTP + H2O = 7,8-dihydroneopterin 3'-triphosphate + formate + H(+) [RHEA:17473]

Pathway: 7,8-dihydroneopterin triphosphate biosynthesis (cofactor biosynthesis) in Micromonospora echinospora.
